Oxidative phosphorylation in Streptomyces phyllanthi

Class: Energy metabolism. Proteins placed by automatic annotation (unreviewed entries).

Member: cytochrome-c oxidase (EC 7.1.1.9). Genes: ctaD (FNH04_05970, A0A5N8VW25), ctaD (FNH04_09865, A0A5N8VZS0), ctaD (FNH04_31410, A0A5N8W9T1), ctaD (FNH04_28770, A0A5N8WC84)
  4 Fe(II)-[cytochrome c] + O2 + 8 H(+)(in) = 4 Fe(III)-[cytochrome c] + 2 H2O + 4 H(+)(out) [RHEA:11436]
